Organism: Cannabis sativa Purple Kush
Source: Csativa_pkCyc enzyme list, placed on PMN pathways by enzyme name (computationally predicted pathway/genome database)

Steps:
1. L-cysteine + an [L-cysteine desulfurase]-L-cysteine <=> L-alanine + an [L-cysteine desulfurase]-S-sulfanyl-L-cysteine (EC 2.8.1.7)
   enzyme: L-cysteine:[protein cysteine] sulfurtransferase, encoded by PK25534.1, PK00334.1, PK02942.1, PK19559.1, PK25528.1

Genes (5): PK25534.1, PK00334.1, PK02942.1, PK19559.1, PK25528.1

This is the pathway L-alanine biosynthesis III

Identifier: PWY0-1021
Pathway class: L-alanine Biosynthesis
Evidence in the reference record: experimental

Summary (from the reference record of this pathway):
General background: The formation of alanine, one of the most abundant amino acids in plants can be synthesized in plants via two pathways; the formation of alanine from pyruvate (see L-alanine biosynthesis II) and the usage of L-cysteine as a substrate to produce L-alanine and elemental sulfur (this pathway). The enzyme catalyzing the latter, i.e. cysteine desulfurases are essential enzymes which have been found to be required in all living organisms for the synthesis of iron-sulfur (Fe-S) clusters (for review see [PMID 15951221]). Beside the formation of those Fe-S clusters the cysteine desulfurases are involved in a number of more unspecific functions through their sulfur transferase activity. Most notably is their involvement in the PWY-5354-ARA and superpathway of thiamine diphosphate biosynthesis I which constitute cofactors essential for numerous reactions in plants (e.g. [PMID 11578927] as well as their participation in photosynthetic processes About the pathway: Arabidopsis thaliana contains two cysteine desulfurases located in mitochondria and chloroplasts. The plastidic cysteine desulfurase, i.e. NFS2 (AT1G08490) has been investigated in some detail revealing the involvement of the enzyme in Fe-S cluster biosynthesis and/or Selenium metabolism [PMID 12033984] [PMID 12427997]. The mitochondrial form of cysteine desulfurase, i.e. NFS1 (AT5G65720) has been discussed as a proof for the existence of a conserved Fe/S-cluster biosynthesis in mitochondria which is probably linked to intracellular iron homeostasis [PMID 11158531]. Proteins involved in the sulfur (SUF) protein-mediated Fe-S cluster biogenesis such as AtSufE have been shown to induce both the mitochondrial and the plastidic form of cysteine desulfursase [PMID 16437155]. Silencing of the plastidic cysteine desulfurase did not influence the mitochondrial form corroborating the finding that mitochondria and chloroplasts have separate, crucial cysteine desulfurases and Fe-S cluster assembly mechanisms [PMID 17372218].
